EMBL GEMs Serinicoccus marinus DSM 15273: Redox Metabolism
Organism: Serinicoccus marinus DSM 15273
5 reactions and 6 genes.
The model file names no subsystems; reactions are grouped by the subsystem or pathway that their identifiers have in BiGG, VMH, KEGG or MetaCyc, so a group may be only a fragment of its pathway.

1. Aldehyde dehydrogenase  formaldehyde  NAD, EC 1.2.1.46
   Formaldehyde + H2O + NAD+ → Formate + 2 H+ + NADH  (cytosol)
   Genes: WP_022923515.1 or WP_022925972.1 or WP_028130950.1 or WP_028131257.1

2. BMNMSHS
   Mycothiol (reduced) + Bimane → 2 H+ + Bimane conjugated mycothiol (mtb)  (cytosol)

3. Cys-1D-myo-inositol 2-deoxy-D-glucopyranoside synthase
   ATP + L-Cysteine + 1D-myo-inositol 2-deoxy-D-glucopyranoside → AMP + 2 H+ + Diphosphate + Cys-1D-myo-inositol 2-deoxy-D-glucopyranoside  (cytosol)
   Genes: WP_028130818.1

4. MYCTR
   NADP+ + 2 Mycothiol (reduced) ⇌ H+ + NADPH + Mycothiol (oxidized - dimer)  (cytosol)
   Genes: WP_022924175.1

5. MYCTR2
   Oxidized glutathione + 2 Mycothiol (reduced) ⇌ 2 Reduced glutathione + Mycothiol (oxidized - dimer)  (cytosol)
   Genes: WP_022924175.1

Genes: WP_022923515.1, WP_022925972.1, WP_028130950.1, WP_028131257.1, WP_028130818.1, WP_022924175.1